Mannheimia haemolytica 1582

Carbohydrate-active enzymes of this genome, by CAZy family (locus or protein name [GenBank protein]).
Taxonomy ID: 75985
Lineage: cellular organisms; Bacteria; Pseudomonadati; Pseudomonadota; Gammaproteobacteria; Pasteurellales; Pasteurellaceae; Mannheimia
Glycoside Hydrolases (GH) in 21 proteins; GlycosylTransferases (GT) in 37 proteins; Carbohydrate Esterases (CE) in 2 proteins; Carbohydrate-Binding Modules (CBM) in 6 proteins

GH2 (1): BG606_11695 [QEB49512.1]
GH3 (1): BG606_03705 [QEB48055.1]
GH13 (1): BG606_10200 (MalS) [QEB49238.1]
GH23 (3): BG606_11145 [QEB49408.1]; BG606_07255 [QEB48702.1]; BG606_00730 [QEB47509.1]
GH24 (3): BG606_06365 [QEB48538.1]; BG606_07690 [QEB48783.1]; BG606_08020 [QEB48843.1]
GH29 (1): BG606_01185 [QEB47588.1]
GH32 (1): BG606_02010 [QEB47740.1]
GH33 (1): BG606_06005 [QEB48473.1]
GH77 (2): BG606_10215 [QEB49241.1]; BG606_03225 [QEB47959.1]
GH102 (1): BG606_05270 [QEB48342.1]
GH103 (1): BG606_07210 (fragment) [QEB48694.1]
GHnc (3): BG606_04535 (fragment) [QEB48210.1]; BG606_05385 [QEB48361.1]; BG606_12075 [QEB49583.1]
GT2 (4): BG606_02080 [QEB47753.1]; BG606_05235 [QEB48336.1]; BG606_09565 [QEB49119.1]; BG606_09560 [QEB49118.1]
GT5 (1): BG606_05025 [QEB49819.1]
GT8 (2): BG606_01405 (fragment) [QEB49790.1]; BG606_01560 [QEB47654.1]
GT9 (5): BG606_11465 [QEB49466.1]; BG606_09980 [QEB49195.1]; BG606_04015 [QEB48116.1]; BG606_11460 [QEB49465.1]; BG606_05240 [QEB48337.1]
GT19 (1): BG606_12270 [QEB49613.1]
GT25 (2): BG606_03820 [QEB48078.1]; BG606_09575 [QEB49121.1]
GT26 (1): BG606_12325 [QEB49616.1]
GT28 (1): BG606_11075 [QEB49399.1]
GT30 (1): BG606_09405 [QEB49088.1]
GT32 (1): BG606_01260 [QEB47603.1]
GT35 (3): BG606_05030 (fragment) [QEB48300.1]; BG606_10210 [QEB49240.1]; BG606_05035 (fragment) [QEB48301.1]
GT41 (1): BG606_12440 [QEB49637.1]
GT51 (3): BG606_09840 [QEB49169.1]; BG606_08130 [QEB48861.1]; BG606_11705 [QEB49514.1]
GT52 (2): BG606_02070 [QEB47751.1]; BG606_09580 [QEB49122.1]
GT56 (1): BG606_12335 [QEB49618.1]
GT107+GT107 (1): BG606_13240 [QEB49769.1]
GT119 (2): BG606_12995 [QEB49734.1]; BG606_11070 [QEB49398.1]
GT120 (1): BG606_12330 [QEB49617.1]
GT121 (1): BG606_02105 [QEB47757.1]
GT129 (1): BG606_09570 [QEB49120.1]
GTnc (2): BG606_04010 [QEB48115.1]; BG606_13255 [QEB49772.1]
CE9 (1): BG606_02365 [QEB47808.1]
CE11 (1): BG606_11105 [QEB49405.1]
CBM48+GH13 (2): BG606_05015 [QEB48298.1]; BG606_05010 [QEB48297.1]
CBM50 (4): BG606_11175 [QEB49411.1]; BG606_09385 [QEB49084.1]; BG606_11575 [QEB49488.1]; BG606_11565 [QEB49486.1]